Clusters of the STRING functional association network
Organism: Capsella rubella

Mixed, incl. Thioredoxin-like 3-1/3-2, and UDP-xylose transmembrane transport: R0EXG3_9BRAS, R0F0N3_9BRAS, R0FD14_9BRAS, R0FJ41_9BRAS, R0GQF4_9BRAS, R0GQQ8_9BRAS, R0GRW1_9BRAS, R0H4H3_9BRAS, R0H751_9BRAS, R0INH4_9BRAS
Mixed, incl. Thioredoxin-like 3-1/3-2, and TGF-beta receptor signaling activates SMADs: R0FD14_9BRAS, R0FJ41_9BRAS, R0GQF4_9BRAS, R0H4H3_9BRAS, R0INH4_9BRAS
Mixed, incl. Regulation of apoptotic process, and Kelch: R0GAS0_9BRAS, R0GHQ0_9BRAS, R0GPX4_9BRAS, R0IJ40_9BRAS, R0IKP5_9BRAS
Mixed, incl. Cholesterol transport, and TFIIIC subunit GTF3C6-like: R0F9B5_9BRAS, R0FAV8_9BRAS, R0FCV3_9BRAS, R0FCV8_9BRAS, R0G8B3_9BRAS, R0H1V5_9BRAS, R0HC02_9BRAS, R0HKJ6_9BRAS, R0I5R7_9BRAS, R0I5W1_9BRAS
Mixed, incl. Cholesterol transport, and TFIIIC subunit GTF3C6-like: R0FCV8_9BRAS, R0G8B3_9BRAS, R0H1V5_9BRAS, R0I5R7_9BRAS, R0I5W1_9BRAS
Mixed, incl. Potato inhibitor I family, and Plant specific mitochondrial import receptor subunit TOM20: R0EYA8_9BRAS, R0FEN2_9BRAS, R0G854_9BRAS, R0G8Q6_9BRAS, R0GHT7_9BRAS, R0GPN4_9BRAS, R0H1F1_9BRAS
Mixed, incl. FKBP-type peptidyl-prolyl cis-trans isomerase, and Cyclophilin type peptidyl-prolyl cis-trans isomerase/CLD: R0EYM7_9BRAS, R0F2Q5_9BRAS, R0F4E1_9BRAS, R0F5V6_9BRAS, R0FCZ9_9BRAS, R0FU93_9BRAS, R0G6X3_9BRAS, R0G7M8_9BRAS, R0G896_9BRAS, R0GBB4_9BRAS, R0GFS8_9BRAS, R0GGY7_9BRAS, R0GKE4_9BRAS, R0GPC1_9BRAS, R0GQ12_9BRAS, R0GZU1_9BRAS, R0H1T3_9BRAS, R0H360_9BRAS, R0H6U3_9BRAS, R0H7C5_9BRAS, R0HA53_9BRAS, R0HDC2_9BRAS, R0HDR3_9BRAS, R0HJZ9_9BRAS, R0HLF8_9BRAS, R0HLI0_9BRAS, R0HQL0_9BRAS, R0HW41_9BRAS, R0I2M7_9BRAS, R0IAU8_9BRAS, R0IGQ4_9BRAS, R0IPI4_9BRAS, R0IT69_9BRAS
Mixed, incl. Histidine phosphatase superfamily, clade-1, and Metalloenzyme: R0FU70_9BRAS, R0G0X1_9BRAS, R0G6Y3_9BRAS, R0GBG9_9BRAS, R0GH68_9BRAS, R0GYX2_9BRAS, R0H5L0_9BRAS, R0H6D5_9BRAS, R0HEK0_9BRAS, R0HPT0_9BRAS, R0IAX0_9BRAS, R0IFE0_9BRAS
Phosphoglycerate mutase family, and Metalloenzyme: R0G6Y3_9BRAS, R0GBG9_9BRAS, R0GYX2_9BRAS, R0H6D5_9BRAS, R0HPT0_9BRAS, R0IFE0_9BRAS
Mixed, incl. FKBP-type peptidyl-prolyl cis-trans isomerase, and Pentapeptide repeat: R0EYM7_9BRAS, R0F2Q5_9BRAS, R0F4E1_9BRAS, R0F5V6_9BRAS, R0FCZ9_9BRAS, R0G6X3_9BRAS, R0G7M8_9BRAS, R0GBB4_9BRAS, R0GFS8_9BRAS, R0GGY7_9BRAS, R0GPC1_9BRAS, R0GZU1_9BRAS, R0H1T3_9BRAS, R0H7C5_9BRAS, R0HA53_9BRAS, R0HDC2_9BRAS, R0HDR3_9BRAS, R0HJZ9_9BRAS, R0HLF8_9BRAS, R0HLI0_9BRAS, R0HQL0_9BRAS, R0HW41_9BRAS, R0I2M7_9BRAS, R0IAU8_9BRAS, R0IGQ4_9BRAS, R0IPI4_9BRAS, R0IT69_9BRAS
Mixed, incl. FKBP-type peptidyl-prolyl cis-trans isomerase, and Peptidase M50, putative membrane-associated zinc metallopeptidase: R0F2Q5_9BRAS, R0F4E1_9BRAS, R0F5V6_9BRAS, R0G6X3_9BRAS, R0GPC1_9BRAS, R0HDC2_9BRAS, R0HJZ9_9BRAS, R0HLF8_9BRAS, R0HQL0_9BRAS, R0HW41_9BRAS, R0IAU8_9BRAS, R0IGQ4_9BRAS, R0IPI4_9BRAS, R0IT69_9BRAS
Mixed, incl. OTU-like cysteine protease, and Ulp1 protease family, C-terminal catalytic domain: R0EXF7_9BRAS, R0F5H3_9BRAS, R0FGE4_9BRAS, R0FMN1_9BRAS, R0FQM1_9BRAS, R0FSB4_9BRAS, R0FT92_9BRAS, R0FZ36_9BRAS, R0G080_9BRAS, R0G0M9_9BRAS, R0G134_9BRAS, R0G1Z4_9BRAS, R0G648_9BRAS, R0GB52_9BRAS, R0GBF8_9BRAS, R0GFQ0_9BRAS, R0GI28_9BRAS, R0GLY6_9BRAS, R0GWI2_9BRAS, R0H087_9BRAS, R0H662_9BRAS, R0H8J5_9BRAS, R0HE38_9BRAS, R0HEP3_9BRAS, R0HEY4_9BRAS, R0HM49_9BRAS, R0HNK2_9BRAS, R0HRN5_9BRAS, R0HXF4_9BRAS, R0I873_9BRAS, R0IAX8_9BRAS, R0IG83_9BRAS, R0IGL4_9BRAS, R0IGL8_9BRAS, R0IKQ1_9BRAS, R0IMI8_9BRAS, R0INR7_9BRAS
Mixed, incl. OTU-like cysteine protease, and Josephin domain DUBs: R0EXF7_9BRAS, R0F5H3_9BRAS, R0FGE4_9BRAS, R0FMN1_9BRAS, R0FQM1_9BRAS, R0FSB4_9BRAS, R0G080_9BRAS, R0G0M9_9BRAS, R0G134_9BRAS, R0GFQ0_9BRAS, R0HE38_9BRAS, R0HM49_9BRAS, R0HNK2_9BRAS, R0HRN5_9BRAS, R0HXF4_9BRAS, R0IG83_9BRAS, R0IKQ1_9BRAS
OTU-like cysteine protease, and Josephin domain DUBs: R0EXF7_9BRAS, R0FGE4_9BRAS, R0FMN1_9BRAS, R0G080_9BRAS, R0G0M9_9BRAS, R0G134_9BRAS, R0HE38_9BRAS, R0HM49_9BRAS, R0HRN5_9BRAS, R0IG83_9BRAS, R0IKQ1_9BRAS
OTU-like cysteine protease, and Josephin domain DUBs: R0EXF7_9BRAS, R0G080_9BRAS, R0G0M9_9BRAS, R0G134_9BRAS, R0HE38_9BRAS, R0IKQ1_9BRAS
Mixed, incl. Peptidase M50, putative membrane-associated zinc metallopeptidase, and Pentapeptide repeat: R0GPC1_9BRAS, R0HDC2_9BRAS, R0HQL0_9BRAS, R0IAU8_9BRAS, R0IGQ4_9BRAS, R0IPI4_9BRAS, R0IT69_9BRAS
Mixed, incl. UDP-N-acetylglucosamine transmembrane transport, and Solute carrier family 35 member SLC35F1/F2/F6: R0FQM1_9BRAS, R0FSB4_9BRAS, R0GFQ0_9BRAS, R0HNK2_9BRAS, R0HXF4_9BRAS
Mixed, incl. Ulp1 protease family, C-terminal catalytic domain, and Protein-bilin linkage: R0FT92_9BRAS, R0FZ36_9BRAS, R0G1Z4_9BRAS, R0G648_9BRAS, R0GB52_9BRAS, R0GI28_9BRAS, R0GLY6_9BRAS, R0GWI2_9BRAS, R0H087_9BRAS, R0H662_9BRAS, R0H8J5_9BRAS, R0HEY4_9BRAS, R0I873_9BRAS, R0IAX8_9BRAS, R0IGL4_9BRAS, R0IGL8_9BRAS, R0IMI8_9BRAS, R0INR7_9BRAS
Mixed, incl. Protein-bilin linkage, and Ulp1 protease family, C-terminal catalytic domain: R0FT92_9BRAS, R0FZ36_9BRAS, R0G1Z4_9BRAS, R0GB52_9BRAS, R0H8J5_9BRAS, R0HEY4_9BRAS, R0I873_9BRAS, R0IGL4_9BRAS, R0IGL8_9BRAS, R0INR7_9BRAS
Mixed, incl. Protein-bilin linkage, and Glutaredoxin-like, plant II: R0GB52_9BRAS, R0H8J5_9BRAS, R0HEY4_9BRAS, R0IGL4_9BRAS, R0IGL8_9BRAS
Mixed, incl. Serine hydrolase (FSH1), and OTU-like cysteine protease: R0GLY6_9BRAS, R0GWI2_9BRAS, R0H662_9BRAS, R0IAX8_9BRAS, R0IMI8_9BRAS
Mixed, incl. EMC complex, and UDP-galactose transmembrane transport: R0ETJ6_9BRAS, R0EYW2_9BRAS, R0EZ54_9BRAS, R0F1I0_9BRAS, R0F1U0_9BRAS, R0F678_9BRAS, R0F749_9BRAS, R0FG01_9BRAS, R0FGN3_9BRAS, R0FGX4_9BRAS, R0FKC2_9BRAS, R0FTS4_9BRAS, R0FXL8_9BRAS, R0G0K1_9BRAS, R0G1E4_9BRAS, R0G1H3_9BRAS, R0G4D1_9BRAS, R0G8S2_9BRAS, R0G9N1_9BRAS, R0GBJ9_9BRAS, R0GC18_9BRAS, R0GC48_9BRAS, R0GCG3_9BRAS, R0GEH3_9BRAS, R0GFS4_9BRAS, R0GQT2_9BRAS, R0GQZ3_9BRAS, R0GRF5_9BRAS, R0GU06_9BRAS, R0GUV7_9BRAS, R0GWJ4_9BRAS, R0H0W8_9BRAS, R0H4W7_9BRAS, R0H8I7_9BRAS, R0H953_9BRAS, R0HJ94_9BRAS, R0HRH5_9BRAS, R0HSH9_9BRAS, R0HTV5_9BRAS, R0HV05_9BRAS, R0HVG6_9BRAS, R0HZP5_9BRAS, R0HZR6_9BRAS, R0I456_9BRAS, R0I544_9BRAS, R0I6Y2_9BRAS, R0I8Y8_9BRAS, R0IB98_9BRAS, R0ILK6_9BRAS, R0IRU5_9BRAS
Mixed, incl. EMC complex, and UDP-galactose transmembrane transport: R0ETJ6_9BRAS, R0EYW2_9BRAS, R0EZ54_9BRAS, R0F1I0_9BRAS, R0F1U0_9BRAS, R0F678_9BRAS, R0FG01_9BRAS, R0FGN3_9BRAS, R0FGX4_9BRAS, R0FKC2_9BRAS, R0FTS4_9BRAS, R0FXL8_9BRAS, R0G4D1_9BRAS, R0G8S2_9BRAS, R0G9N1_9BRAS, R0GBJ9_9BRAS, R0GC18_9BRAS, R0GC48_9BRAS, R0GCG3_9BRAS, R0GEH3_9BRAS, R0GFS4_9BRAS, R0GQT2_9BRAS, R0GQZ3_9BRAS, R0GRF5_9BRAS, R0GU06_9BRAS, R0GUV7_9BRAS, R0GWJ4_9BRAS, R0H0W8_9BRAS, R0H4W7_9BRAS, R0H8I7_9BRAS, R0H953_9BRAS, R0HJ94_9BRAS, R0HRH5_9BRAS, R0HSH9_9BRAS, R0HZP5_9BRAS, R0HZR6_9BRAS, R0I456_9BRAS, R0I544_9BRAS, R0I6Y2_9BRAS, R0IB98_9BRAS, R0ILK6_9BRAS, R0IRU5_9BRAS
Mixed, incl. UDP-galactose transmembrane transport, and Mucilage metabolic process: R0ETJ6_9BRAS, R0F1U0_9BRAS, R0F678_9BRAS, R0FG01_9BRAS, R0FGX4_9BRAS, R0FKC2_9BRAS, R0FTS4_9BRAS, R0G4D1_9BRAS, R0G8S2_9BRAS, R0G9N1_9BRAS, R0GC18_9BRAS, R0GCG3_9BRAS, R0GEH3_9BRAS, R0GQT2_9BRAS, R0GQZ3_9BRAS, R0GU06_9BRAS, R0GUV7_9BRAS, R0GWJ4_9BRAS, R0H0W8_9BRAS, R0HJ94_9BRAS, R0HRH5_9BRAS, R0HSH9_9BRAS, R0HZP5_9BRAS, R0HZR6_9BRAS, R0I544_9BRAS, R0I6Y2_9BRAS, R0ILK6_9BRAS, R0IRU5_9BRAS
Mixed, incl. UDP-galactose transmembrane transport, and Mucilage metabolic process: R0F1U0_9BRAS, R0F678_9BRAS, R0FKC2_9BRAS, R0FTS4_9BRAS, R0G4D1_9BRAS, R0G8S2_9BRAS, R0G9N1_9BRAS, R0GC18_9BRAS, R0GCG3_9BRAS, R0GEH3_9BRAS, R0GQT2_9BRAS, R0GQZ3_9BRAS, R0GU06_9BRAS, R0GUV7_9BRAS, R0H0W8_9BRAS, R0HJ94_9BRAS, R0HRH5_9BRAS, R0HSH9_9BRAS, R0HZP5_9BRAS, R0HZR6_9BRAS, R0I6Y2_9BRAS, R0ILK6_9BRAS, R0IRU5_9BRAS
Mucilage metabolic process, and Protein LONGIFOLIA 1/2: R0F1U0_9BRAS, R0FTS4_9BRAS, R0G8S2_9BRAS, R0G9N1_9BRAS, R0GC18_9BRAS, R0GCG3_9BRAS, R0GEH3_9BRAS, R0GU06_9BRAS, R0GUV7_9BRAS, R0H0W8_9BRAS, R0HJ94_9BRAS, R0HRH5_9BRAS, R0HZR6_9BRAS, R0I6Y2_9BRAS, R0IRU5_9BRAS
Mucilage extrusion from seed coat, and Seed coat development: R0F1U0_9BRAS, R0FTS4_9BRAS, R0G8S2_9BRAS, R0HRH5_9BRAS, R0I6Y2_9BRAS
Mixed, incl. Protein LONGIFOLIA 1/2, and Protein TRM32-like: R0G9N1_9BRAS, R0GC18_9BRAS, R0GCG3_9BRAS, R0GEH3_9BRAS, R0GUV7_9BRAS, R0IRU5_9BRAS
UDP-galactose transmembrane transport, and METTL16/RlmF family: R0FKC2_9BRAS, R0G4D1_9BRAS, R0GQT2_9BRAS, R0GQZ3_9BRAS, R0ILK6_9BRAS
Abscisic acid homeostasis, and Triose-phosphate Transporter family: R0ETJ6_9BRAS, R0FG01_9BRAS, R0FGX4_9BRAS, R0GWJ4_9BRAS, R0I544_9BRAS
EMC complex: R0EZ54_9BRAS, R0FGN3_9BRAS, R0FXL8_9BRAS, R0GBJ9_9BRAS, R0GC48_9BRAS, R0GFS4_9BRAS, R0GRF5_9BRAS, R0H4W7_9BRAS, R0H8I7_9BRAS, R0H953_9BRAS, R0I456_9BRAS, R0IB98_9BRAS
EMC complex: R0EZ54_9BRAS, R0H4W7_9BRAS, R0H8I7_9BRAS, R0H953_9BRAS, R0IB98_9BRAS
Rapid ALkalinization Factor, and Hormone activity: R0F749_9BRAS, R0G0K1_9BRAS, R0G1E4_9BRAS, R0HV05_9BRAS, R0HVG6_9BRAS
FKBP-type peptidyl-prolyl cis-trans isomerase, and PsbP: R0F2Q5_9BRAS, R0F4E1_9BRAS, R0F5V6_9BRAS, R0HJZ9_9BRAS, R0HW41_9BRAS
Mostly uncharacterized, incl. Protein of unknown function DUF674, and Maltose binding: R0FBU6_9BRAS, R0FVA9_9BRAS, R0G011_9BRAS, R0G1G3_9BRAS, R0G212_9BRAS, R0G6F7_9BRAS, R0G9W0_9BRAS, R0GBY5_9BRAS, R0GLZ4_9BRAS, R0HAB3_9BRAS, R0HQU5_9BRAS, R0HS38_9BRAS, R0HSH0_9BRAS, R0HU29_9BRAS, R0HXJ9_9BRAS, R0I3Q1_9BRAS
Mostly uncharacterized, incl. Maltose binding, and Protein of unknown function DUF674: R0FBU6_9BRAS, R0FVA9_9BRAS, R0G011_9BRAS, R0G1G3_9BRAS, R0G212_9BRAS, R0G6F7_9BRAS, R0HAB3_9BRAS, R0HQU5_9BRAS, R0HS38_9BRAS, R0HSH0_9BRAS, R0HU29_9BRAS
Mixed, incl. Maltose binding, and Protein of unknown function DUF674: R0FBU6_9BRAS, R0FVA9_9BRAS, R0G011_9BRAS, R0HAB3_9BRAS, R0HS38_9BRAS
Mixed, incl. Nucleotide-sugar transmembrane transport, and Glycosyltransferase 61: R0F4X5_9BRAS, R0GF49_9BRAS, R0GHG8_9BRAS, R0GKV8_9BRAS, R0GR95_9BRAS, R0GTF4_9BRAS, R0GYM9_9BRAS, R0H822_9BRAS, R0HH78_9BRAS, R0HK49_9BRAS, R0HKA8_9BRAS, R0HKG1_9BRAS, R0HTN6_9BRAS, R0IFM3_9BRAS
Mixed, incl. GDP-fucose transmembrane transport, and UDP-xylose transmembrane transport: R0F4X5_9BRAS, R0GYM9_9BRAS, R0H822_9BRAS, R0HH78_9BRAS, R0HTN6_9BRAS
Mixed, incl. UDP-glucose transmembrane transport, and GDP-fucose transmembrane transport: R0GHG8_9BRAS, R0GKV8_9BRAS, R0GR95_9BRAS, R0HK49_9BRAS, R0HKA8_9BRAS, R0IFM3_9BRAS
